One subsystem of EMBL GEMs Acidihalobacter prosperus F5, a genome-scale metabolic model of Acidihalobacter prosperus F5: 34 reactions and 30 genes.
The model file names no subsystems; reactions are grouped by the subsystem or pathway that their identifiers have in BiGG, VMH, KEGG or MetaCyc, so a group may be only a fragment of its pathway.

1. Acetylornithine deacetylase, EC 3.5.1.16
   N2-Acetyl-L-ornithine + H2O -> Acetate + Ornithine  (cytosol)
   Genes: WP_083251149.1

2. Ornithine carbamoyltransferase, EC 2.1.3.3
   Carbamoyl phosphate + Ornithine <-> L-Citrulline + H+ + Phosphate  (cytosol)
   Genes: WP_070077634.1

3. Argininosuccinate synthase, EC 6.3.4.5
   L-Aspartate + ATP + L-Citrulline -> AMP + N(omega)-(L-Arginino)succinate + H+ + Diphosphate  (cytosol)
   Genes: WP_070079870.1

4. Argininosuccinate lyase, EC 4.3.2.1
   N(omega)-(L-Arginino)succinate <-> L-Arginine + Fumarate  (cytosol)
   Genes: WP_083251057.1

5. Arginine decarboxylase, EC 4.1.1.19
   L-Arginine + H+ -> Agmatine + CO2  (cytosol)
   Genes: WP_070079523.1

6. Agmatinase, EC 3.5.3.11
   Agmatine + H2O -> Putrescine + Urea  (cytosol)
   Genes: WP_070079500.1

7. Spermidine synthase, EC 2.5.1.16
   S-Adenosylmethioninamine + Putrescine -> 5-Methylthioadenosine + H+ + Spermidine  (cytosol)
   Genes: WP_070079524.1

8. 5  methylthioadenosine phosphorylase, EC 2.4.2.28
   5-Methylthioadenosine + Phosphate -> Adenine + 5-Methylthio-5-deoxy-D-ribose 1-phosphate  (cytosol)
   Genes: WP_070078381.1

9. 5-methylthioribose-1-phosphate isomerase, EC 5.3.1.23
   5-Methylthio-5-deoxy-D-ribose 1-phosphate <-> 5-Methylthio-5-deoxy-D-ribulose 1-phosphate  (cytosol)
   Genes: WP_070078014.1

10. 5-Methylthio-5-deoxy-D-ribulose 1-phosphate dehydratase, EC 4.2.1.109
   5-Methylthio-5-deoxy-D-ribulose 1-phosphate -> H2O + 2,3-diketo-5-methylthio-1-phosphopentane  (cytosol)
   Genes: WP_070079273.1

11. 2 3 diketo 5 methylthio 1 phosphopentane degradation reaction
   3 H2O + 2,3-diketo-5-methylthio-1-phosphopentane -> Formate + 6 H+ + Phosphate + 2-keto-4-methylthiobutyrate  (cytosol)

12. 2-keto-4-methylthiobutyrate transamination, EC 2.6.1.5, 2.6.1.57
   L-Glutamate + 2-keto-4-methylthiobutyrate -> 2-Oxoglutarate + L-Methionine  (cytosol)
   Genes: WP_070080013.1

13. Acetylornithine transaminase, EC 2.6.1.11
   N2-Acetyl-L-ornithine + 2-Oxoglutarate <-> N-Acetyl-L-glutamate 5-semialdehyde + L-Glutamate  (cytosol)
   Genes: WP_070077635.1

14. N-acetyl-g-glutamyl-phosphate reductase, EC 1.2.1.38
   N-Acetyl-L-glutamate 5-semialdehyde + NADP+ + Phosphate <-> N-Acetyl-L-glutamyl 5-phosphate + H+ + NADPH  (cytosol)
   Genes: WP_070077603.1

15. N-acetylornithine deacetylase
   N-Acetyl-L-glutamate 5-semialdehyde + H2O -> Acetate + L-Glutamate 5-semialdehyde  (cytosol)
   Genes: WP_083251149.1

16. L-glutamate 5-semialdehyde dehydratase (spontaneous)
   L-Glutamate 5-semialdehyde -> 1-Pyrroline-5-carboxylate + H+ + H2O  (cytosol)
   Genes: none (spontaneous)

17. 1-pyrroline-5-carboxylate dehydrogenase, EC 1.5.1.12
   1-Pyrroline-5-carboxylate + 2 H2O + NAD+ -> L-Glutamate + H+ + NADH  (cytosol)
   Genes: WP_070079994.1

18. N-acetylglutamate synthase, EC 2.3.1.1
   Acetyl-CoA + L-Glutamate -> N-Acetyl-L-glutamate + CoA + H+  (cytosol)
   Genes: WP_070077660.1 or WP_070079353.1

19. Acetylglutamate kinase, EC 2.7.2.8
   N-Acetyl-L-glutamate + ATP -> N-Acetyl-L-glutamyl 5-phosphate + ADP  (cytosol)
   Genes: WP_070077106.1

20. Glutamate 5-kinase, EC 2.7.2.11
   ATP + L-Glutamate -> ADP + L-Glutamate 5-phosphate  (cytosol)
   Genes: WP_070079695.1

21. Glutamate-5-semialdehyde dehydrogenase, EC 1.2.1.41
   L-Glutamate 5-phosphate + H+ + NADPH -> L-Glutamate 5-semialdehyde + NADP+ + Phosphate  (cytosol)
   Genes: WP_083251550.1

22. Pyrroline-5-carboxylate reductase, EC 1.5.1.2
   1-Pyrroline-5-carboxylate + 2 H+ + NADPH -> NADP+ + L-Proline  (cytosol)
   Genes: WP_070079809.1

23. Proline dehydrogenase, EC 1.5.99.8
   FAD + L-Proline -> 1-Pyrroline-5-carboxylate + FADH2 + H+  (cytosol)
   Genes: WP_070079994.1

24. L Arginine pyruvate transaminase, EC 2.6.1.84
   L-Arginine + Pyruvate <-> L-Alanine + 2-Oxoarginine  (cytosol)
   Genes: WP_083251573.1

25. Oxoarginine decarboxylase, EC 4.1.1.75
   H+ + 2-Oxoarginine -> CO2 + 4-Guanidinobutanal  (cytosol)

26. 4 Guanidinobutanoate, EC 1.2.1.54
   H2O + NAD+ + 4-Guanidinobutanal -> 2 H+ + NADH + 4 Guanidinobutanoate  (cytosol)
   Genes: WP_070077795.1

27. 4-Guanidinobutanoate amidinohydrolase, EC 3.5.3.7
   H2O + 4 Guanidinobutanoate -> 4-Aminobutanoate + Urea  (cytosol)

28. Ornithine cyclodeaminase, EC 4.3.1.12
   Ornithine -> Ammonium + L-Proline  (cytosol)
   Genes: WP_070077485.1

29. Adenosylmethionine decarboxylase, EC 4.1.1.50
   S-Adenosyl-L-methionine + H+ -> S-Adenosylmethioninamine + CO2  (cytosol)
   Genes: WP_070077278.1

30. Aminopeptidase (pro-gly)
   H2O + L-Prolinylglycine -> Glycine + L-Proline  (cytosol)
   Genes: WP_070078743.1 or WP_070079989.1

31. Arginine decarboxylase, EC 4.1.1.19
   L-Arginine + H+ -> Agmatine + CO2  (periplasm)
   Genes: WP_070079523.1

32. Carbamoyl-phosphate synthase (glutamine-hydrolysing), EC 6.3.5.5
   2 ATP + L-Glutamine + H2O + Bicarbonate -> 2 ADP + Carbamoyl phosphate + L-Glutamate + 2 H+ + Phosphate  (cytosol)
   Genes: WP_070077911.1 or WP_070079929.1 or (WP_070077911.1 and WP_070079929.1)

33. Succinate-semialdehyde dehydrogenase (NAD), EC 1.2.1.24
   H2O + NAD+ + Succinic semialdehyde -> 2 H+ + NADH + Succinate  (cytosol)
   Genes: WP_070077482.1 or WP_070077512.1

34. Succinate-semialdehyde dehydrogenase (NADP), EC 1.2.1.79
   H2O + NADP+ + Succinic semialdehyde -> 2 H+ + NADPH + Succinate  (cytosol)
   Genes: WP_070077482.1 or WP_070077512.1

Genes: WP_070077106.1, WP_070077660.1, WP_070079353.1, WP_083251149.1, WP_070077635.1, WP_070077278.1, WP_070079500.1, WP_070077603.1, WP_070078743.1, WP_070079989.1, WP_070079523.1, WP_083251057.1, WP_070079870.1, WP_083251573.1, WP_070077911.1, WP_070079929.1, WP_083251550.1, WP_070077795.1, WP_070079695.1, WP_070079273.1, WP_070078381.1, WP_070078014.1, WP_070077634.1, WP_070077485.1, WP_070079994.1, WP_070079809.1, WP_070079524.1, WP_070077482.1, WP_070077512.1, WP_070080013.1

Subsystem: Arginine and proline metabolism